Organism: Calamus simplicifolius
Source: MapMan bin assignment (PLAZA 5.0)

Genes assigned to this bin (1):
- CALSI_Maker00014136

MapMan bin: Amino acid metabolism > degradation > arginine > urease
Identifier: 4.2.1.2
Parent bin: Amino acid metabolism > degradation > arginine
